Pentose and glucuronate interconversion in Microvirga flocculans

Class: Carbohydrate metabolism. Proteins placed by automatic annotation (unreviewed entries).

Member: mannonate dehydratase (EC 4.2.1.8). Genes: uxuA (GGR34_003411, A0A7W6N9P7)
  D-mannonate = 2-dehydro-3-deoxy-D-gluconate + H2O [RHEA:20097]
Member: glucuronate isomerase (EC 5.3.1.12). Genes: uxaC (GGR34_003409, A0A7W6N8Z7)
  aldehydo-D-galacturonate = keto-D-tagaturonate [RHEA:27702]
  D-glucuronate = D-fructuronate [RHEA:13049]
